Organism: Eragrostis tef

Inferred computationally, by protein orthology, from the curated rice pathway; names of forms and residue numbers follow that pathway's proteins.

Steps in order:

Step 1: Conversion of G6P to F6P
Outputs: Fru(6)P
Takes place in: cytosol
Catalyst: glucose 6-phosphate isomerases, glucose-6-phosphate isomerase activity (EC 5.3.1.9)
Where:
  Fru(6)P = beta-D-fructofuranose 6-phosphate(2-)
  glucose 6-phosphate isomerases = any of Homologues of glucose-6-phosphate isomerase A, Homologues of glucose-6-phosphate isomerase
  Homologues of glucose-6-phosphate isomerase A = any of Et_4B_038108, Et_4B_038233, Et_4A_033950
  Homologues of glucose-6-phosphate isomerase = any of Et_2A_016122, Et_2B_020228
Followed by: step 2
Leads on, in another pathway, to: mannose-6-phosphate->fructose-6-phosphate

Step 2: Conversion of F6P to M6P
Fru(6)P → Man6P
Takes place in: cytosol
Catalyst: Et_3A_026206, mannose-6-phosphate isomerase activity (EC 5.3.1.8)
Where:
  Man6P = D-mannopyranose 6-phosphate(2-)
Follows, from another pathway: Mannokinase
Followed by: step 3

Step 3: Conversion of M6P to M1P
Man6P → alpha-D-mannose 1-phosphate
Takes place in: cytosol
Catalyst: Homologues of phosphomannomutase, phosphomannomutase activity (EC 5.4.2.8)
Where:
  Homologues of phosphomannomutase = any of Et_7B_054958, Et_7A_052245
Follows, from another pathway: Mannokinase
Followed by: step 4

Step 4: Conversion of M1P to GDP-mannose
alpha-D-mannose 1-phosphate + GTP → GDP-Man + PPi
Takes place in: cytosol
Catalyst: mannose-1-phosphate guanylyltransferase, mannose-1-phosphate guanylyltransferase (GTP) activity (EC 2.7.7.13)
Where:
  GDP-Man = GDP-alpha-D-mannose(2-)
  mannose-1-phosphate guanylyltransferase = any of Homologues of mannose-1-phosphate guanyltransferase, Et_4B_039085
  Homologues of mannose-1-phosphate guanyltransferase = any of Et_3A_025406, Et_3B_029782
Followed by: step 5

Step 5: Conversion of GDP-mannose to GDP-galactose
GDP-Man → GDP-L-galactose
Takes place in: cytosol
Catalyst: Homologues of GDP-D-mannose-3,5-epimerase, GDP-mannose 3,5-epimerase activity (EC 5.1.3.18)
Where:
  Homologues of GDP-D-mannose-3,5-epimerase = any of Et_1B_011025, Et_1A_006132

Step 6: Conversion of G1P to L-Gal
alpha-L-galactose-1-phosphate [cytosol] + H2O → L-galactose [cytosol] + Pi [cytosol]
Catalyst: Homologues of IMP-1 [cytosol], L-galactose-1-phosphate phosphatase activity
Where:
  alpha-L-galactose-1-phosphate = beta-L-galactose 1-phosphate
  L-galactose = alpha-L-galactose
  Homologues of IMP-1 = any of Et_4B_037242, Et_4A_033076
Followed by: step 7

Step 7: Conversion of L-Gal to L-galactono-1,4-lactone
NAD+ + L-galactose → NADH + H+ + L-galactono-1,4-lactone
Takes place in: cytosol
Catalyst: Homologues of L-galactose dehydrogenase, L-galactose dehydrogenase activity (EC 1.1.1.316)
Where:
  Homologues of L-galactose dehydrogenase = any of Et_10B_003951, Et_10A_000447
Followed by: step 8

Step 8: Formation of ascorbate from L-galactono-1,4-lactone
2 ferricytochrome c [mitochondrial inner membrane] + L-galactono-1,4-lactone [cytosol] → 2 ferrocytochrome c [mitochondrial inner membrane] + 3 H+ [mitochondrial intermembrane space] + AscH- [cytosol]
Catalyst: Homologues of FAD-binding and arabino-lactone oxidase domains containing protein [mitochondrial inner membrane], galactonolactone dehydrogenase activity (EC 1.3.2.3)
Where:
  AscH- = L-ascorbate
  Homologues of FAD-binding and arabino-lactone oxidase domains containing protein = any of Et_6A_047890, Et_6B_048482, Et_10A_001128, Et_10B_003279

Members (21): Et_10A_000447, Et_10A_001128, Et_10B_003279, Et_10B_003951, Et_1A_006132, Et_1B_011025, Et_2A_016122, Et_2B_020228, Et_3A_025406, Et_3A_026206, Et_3B_029782, Et_4A_033076, Et_4A_033950, Et_4B_037242, Et_4B_038108, Et_4B_038233, Et_4B_039085, Et_6A_047890, Et_6B_048482, Et_7A_052245, Et_7B_054958

These steps make up the pathway: Ascorbate biosynthesis
Plant Reactome R-ETE-1119410; GO: L-ascorbic acid biosynthetic process (GO:0019853)

Parent pathway: Cofactor biosyntheses